Malonyl-CoA biosynthesis in Tricholomella constricta

Class: Lipid metabolism. Proteins placed by automatic annotation (unreviewed entries).

Sub-pathway: malonyl-CoA from acetyl-CoA
Step 1 of 1: biotin carboxylase (EC 6.3.4.14); acetyl-CoA carboxylase (EC 6.4.1.2). Genes: D9615_003493 (A0A8H5M7H2)
  N(6)-biotinyl-L-lysyl-[protein] + hydrogencarbonate + ATP = N(6)-carboxybiotinyl-L-lysyl-[protein] + ADP + phosphate + H(+) [RHEA:13501]
  hydrogencarbonate + acetyl-CoA + ATP = malonyl-CoA + ADP + phosphate + H(+) [RHEA:11308]
